# Nucleotide excision repair - Campylobacter insulaenigrae
KEGG pathway cis03420
Organism: Campylobacter insulaenigrae (Prokaryotes > Bacteria > Campylobacterota > Campylobacter)
The steps and any description are KEGG's general ones. This genome's genes are matched to them by orthology.
Class: Genetic Information Processing > Replication and repair

Nucleotide excision repair (NER) is a mechanism to recognize and repair bulky DNA damage caused by compounds, environmental carcinogens, and exposure to UV-light. In humans hereditary defects in the NER pathway are linked to at least three diseases: xeroderma pigmentosum (XP), Cockayne syndrome (CS), and trichothiodystrophy (TTD). The repair of damaged DNA involves at least 30 polypeptides within two different sub-pathways of NER known as transcription-coupled repair (TCR-NER) and global genome repair (GGR-NER). TCR refers to the expedited repair of lesions located in the actively transcribed strand of genes by RNA polymerase II (RNAP II). In GGR-NER the first step of damage recognition involves XPC-hHR23B complex together with XPE complex (in prokaryotes, uvrAB complex). The following steps of GGR-NER and TCR-NER are similar.

## Genes
* mfd (CINS_1003): transcription-repair coupling factor [K03723; EC 5.6.2.4]
* uvrA (CINS_1297): UvrABC nucleotide excision repair complex, subunit UvrA [K03701]
* uvrB (CINS_1148): UvrABC nucleotide excision repair complex, subunit UvrB [K03702]
* uvrC (CINS_0563): UvrABC nucleotide excision repair complex, subunit UvrC [K03703]
* rep (CINS_0757): ATP-dependent DNA helicase [K03657; EC 5.6.2.4]
* CINS_1020: UvrD/REP family helicase [K03657; EC 5.6.2.4]
* ligA (CINS_0653): DNA ligase, NAD-dependent [K01972; EC 6.5.1.2]
